RNA biosynthesis > DNA-dependent RNA polymerase (Pol) complexes > Pol I-V shared regulatory components > subunit 3
Ceratophyllum demersum, MapMan bin assignment (PLAZA 5.0)

Identifier: 15.1.6.1
Parent bin: RNA biosynthesis > DNA-dependent RNA polymerase (Pol) complexes > Pol I-V shared regulatory components

Genes assigned to this bin (1):
- CDE04G0824
